Protein modification > phosphorylation > TKL protein kinase superfamily > receptor-like protein kinase (RLCK-Os)
Durio zibethinus, MapMan bin assignment (PLAZA 5.0)

Identifier: 18.4.1.45
Parent bin: Protein modification > phosphorylation > TKL protein kinase superfamily

Genes assigned to this bin (4):
Duzib150G1131 Duzib150G1223 Duzib151G0802 Duzib213G0482
